Organism: Tepidimonas taiwanensis LMG 22826, genome GCF_020162115.1 (Betaproteobacteria); 9 of 12 orthologous groups of one pathway present.

- AtpA, FoF1-type ATP synthase, alpha subunit (COG0056; EC 7.1.2.2): LCC91_RS00065 (WP_043702576.1, 518 aa)
- AtpD, FoF1-type ATP synthase, beta subunit (COG0055; EC 7.1.2.2): LCC91_RS00075 (WP_043702581.1, 469 aa)
- AtpG, FoF1-type ATP synthase, gamma subunit (COG0224; EC 7.1.2.2): LCC91_RS00070 (WP_043702579.1, 289 aa)
- AtpH, FoF1-type ATP synthase, delta subunit (COG0712; EC 7.1.2.2): LCC91_RS00060 (WP_043702573.1, 176 aa)
- AtpC, FoF1-type ATP synthase, epsilon subunit (COG0355; EC 7.1.2.2): LCC91_RS00080 (WP_043702585.1, 138 aa)
- AtpB, FoF1-type ATP synthase, membrane subunit a (COG0356; EC 7.1.2.2): LCC91_RS00045 (WP_043702564.1, 292 aa)
- AtpF, FoF1-type ATP synthase, membrane subunit b or b' (COG0711; EC 7.1.2.2): LCC91_RS00055 (WP_043702571.1, 156 aa)
- AtpE, FoF1-type ATP synthase, membrane subunit c/Archaeal/vacuolar-type H+-ATPase, subunit K (COG0636; EC 7.1.2.2): LCC91_RS00050 (WP_043702567.1, 81 aa)
- AtpI, FoF1-type ATP synthase accessory protein AtpI (COG3312; EC 7.1.2.2): LCC91_RS00040 (WP_224440966.1, 188 aa)
Not found in this genome: AtpZ (COG5336), Atp1 (COG5756), AtpR (COG5757)

Pathway or system: FoF1-type ATP synthase.
